# Propanoate metabolism - Xanthomonas tesorieronis
KEGG pathway xts00640
Organism: Xanthomonas tesorieronis (Prokaryotes > Bacteria > other Gammaproteobacteria > Xanthomonas)
Derived from the reference map by orthology, which does not show that the pathway is active here.
Only part of this genome's gene assignments is listed here.
Class: Metabolism > Carbohydrate metabolism

[Methylcitrate cycle (module M00982, complete in this genome)]
Step 1: Oxaloacetate + Propanoyl-CoA <=> 2-Methylcitrate. 2-Methylcitrate + CoA <=> Propanoyl-CoA + Oxaloacetate + H2O (R00931, EC 2.3.3.5). Catalysed by 2-methylcitrate synthase: prpC (AB3X08_16120).
Step 2: 2-Methylcitrate => 2-Methyl-trans-aconitate. 2-Methylcitrate <=> 2-Methyl-trans-aconitate + H2O (R11263, EC 4.2.1.117). Catalysed by 2-methylcitrate dehydratase (2-methyl-trans-aconitate forming): acnD (AB3X08_16115).
Step 3: 2-Methyl-trans-aconitate <=> (Z)-But-2-ene-1,2,3-tricarboxylate (R11264, EC 5.3.3.-). Catalysed by 2-methylaconitate isomerase: prpF (AB3X08_16100).
Step 4: (Z)-But-2-ene-1,2,3-tricarboxylate <=> (2S,3R)-3-Hydroxybutane-1,2,3-tricarboxylate. (2S,3R)-3-Hydroxybutane-1,2,3-tricarboxylate <=> (Z)-But-2-ene-1,2,3-tricarboxylate + H2O (R04425, EC 4.2.1.99). Catalysed by aconitate hydratase 2 / 2-methylisocitrate dehydratase: acnB (AB3X08_11800); aconitate hydratase A / 2-methylisocitrate dehydratase: acnA (AB3X08_11815).
Step 5: (2S,3R)-3-Hydroxybutane-1,2,3-tricarboxylate <=> Succinate. (2S,3R)-3-Hydroxybutane-1,2,3-tricarboxylate <=> Pyruvate + Succinate (R00409, EC 4.1.3.30). Catalysed by isocitrate/methylisocitrate lyase: aceA (AB3X08_01595); methylisocitrate lyase: prpB (AB3X08_16130).
Step 6: Succinate => Fumarate. Quinone + Succinate <=> Hydroquinone + Fumarate (R02164, EC 1.3.5.1). Catalysed by succinate dehydrogenase flavoprotein subunit: sdhA (AB3X08_13130); succinate dehydrogenase cytochrome b subunit: sdhC (AB3X08_13140); succinate dehydrogenase membrane anchor subunit: sdhD (AB3X08_13135).
Step 7: Fumarate => (S)-Malate. Reaction R01082.
Step 8: (S)-Malate => Oxaloacetate. Reaction R00342 or R00361.

[Further reactions]
* Propanoyl-CoA <=> Propionyladenylate. Propionyladenylate + CoA <=> AMP + Propanoyl-CoA (R00926, EC 6.2.1.1, 6.2.1.17). Catalysed by acetyl-CoA synthetase: acs (AB3X08_21920); propionyl-CoA synthetase: prpE (AB3X08_16985).
* Propionyladenylate <=> Propanoate. ATP + Propanoate <=> Diphosphate + Propionyladenylate (R01354, EC 6.2.1.1, 6.2.1.17). Catalysed by acetyl-CoA synthetase: acs; propionyl-CoA synthetase: prpE.
* Thiamin diphosphate + 2-Oxobutanoate => 2-(alpha-Hydroxypropyl)thiamine diphosphate. 2-Oxobutanoate + Thiamin diphosphate <=> 2-(alpha-Hydroxypropyl)thiamine diphosphate + CO2 (R10996, EC 1.2.4.4). Catalysed by 2-oxoisovalerate dehydrogenase E1 component subunit alpha: pdhA (AB3X08_20225).
* 2-(alpha-Hydroxypropyl)thiamine diphosphate + Enzyme N6-(lipoyl)lysine <=> Enzyme N6-(S-propyldihydrolipoyl)lysine + Thiamin diphosphate (R10997, EC 1.2.4.4). Catalysed by 2-oxoisovalerate dehydrogenase E1 component subunit alpha: pdhA.
* Enzyme N6-(dihydrolipoyl)lysine => Enzyme N6-(lipoyl)lysine. Enzyme N6-(dihydrolipoyl)lysine + NAD+ <=> Enzyme N6-(lipoyl)lysine + NADH + H+ (R07618, EC 1.8.1.4). Catalysed by dihydrolipoyl dehydrogenase: lpdA (AB3X08_09945), lpdA (AB3X08_18975).
* Acetyl-CoA => Malonyl-CoA. ATP + Acetyl-CoA + HCO3- <=> ADP + Orthophosphate + Malonyl-CoA (R00742, EC 6.4.1.2). Catalysed by acetyl-CoA carboxylase, biotin carboxylase subunit: accC (AB3X08_19765); acetyl-CoA carboxylase carboxyl transferase subunit beta: accD (AB3X08_14105); acetyl-CoA carboxylase biotin carboxyl carrier protein: accB (AB3X08_19755).
* Succinate <=> Succinyl-CoA. ATP + Succinate + CoA <=> ADP + Orthophosphate + Succinyl-CoA (R00405, EC 6.2.1.5). Catalysed by succinyl-CoA synthetase alpha subunit: sucD (AB3X08_05725); succinyl-CoA synthetase beta subunit: sucC (AB3X08_05720).

[Modules complete in this genome]
* Methylcitrate cycle (M00982)
